Isopentenyl diphosphate biosynthesis via DXP pathway in Candidatus Ruthia magnifica str. Cm (Calyptogena magnifica)

Class: Isoprenoid biosynthesis. Proteins placed by automatic annotation (unreviewed entries).

Sub-pathway: isopentenyl diphosphate from 1-deoxy-D-xylulose 5-phosphate
Step 4 of 6: 2-C-methyl-D-erythritol 2,4-cyclodiphosphate synthase (EC 4.6.1.12). Genes: Rmag_0756 (A1AX26)
  4-CDP-2-C-methyl-D-erythritol 2-phosphate = 2-C-methyl-D-erythritol 2,4-cyclic diphosphate + CMP [RHEA:23864]
